TNFRSF4
Organism: Ovis aries

Ligands in cell-cell communication lists:
- TNFSF4: listed by ConnectomeDB2025; inferred from the human pair; PMID 12134113